Peptidoglycan biosynthesis I

Organism: Vitis vinifera
Source: Plant Reactome R-VVN-1119436

Inferred computationally, by protein orthology, from the curated rice pathway; names of forms and residue numbers follow that pathway's proteins.

Part of: Carbohydrate metabolism

Steps, following the curated links (steps without a link are placed after those that make their inputs):

(1) UDP-N-acetylmuramoylalanine--D-glutamate ligase
Equation: UDP-N-acetylmuramoyl-L-alanine + D-Glu + ATP => UDP-N-acetylmuramoyl-L-alanyl-D-glutamate + Pi + ADP
Compartment: cytosol
Catalysed by: Vitvi02g00313, UDP-N-acetylmuramoylalanine-D-glutamate ligase activity (EC 6.3.2.9)
Where:
  D-Glu = D-glutamic acid
  UDP-N-acetylmuramoyl-L-alanyl-D-glutamate = UDP-N-acetylmuramoyl-L-alanyl-D-glutamic acid
Followed by: step 2

(2) UDP-N-acetylmuramoylalanyl-D-glutamate--2,6-diaminopimelate ligase
Equation: UDP-N-acetylmuramoyl-L-alanyl-D-glutamate + meso-diaminopimelate + ATP => UDP-N-acetylmuramoyl-L-alanyl-D-glutamyl-meso-2,6-diaminoheptanedioate + Pi + ADP
Compartment: cytosol
Catalysed by: Vitvi02g00313, UDP-N-acetylmuramoylalanine-D-glutamate ligase activity (EC 6.3.2.9)
Where:
  meso-diaminopimelate = meso-2,6-diaminopimelic acid
  UDP-N-acetylmuramoyl-L-alanyl-D-glutamyl-meso-2,6-diaminoheptanedioate = UDP-N-acetylmuramoyl-L-alanyl-D-gamma-glutamyl-meso-2,6-diaminoheptanedioic acid
Followed by: step 4

(3) D-alanine--D-alanine ligase
Equation: 2 D-Ala [cytosol] + ATP [cytosol] => D-alanyl-D-alanine [cytoplasm] + Pi [cytosol] + ADP [cytosol]
Catalysed by: D-alanine--D-alanine ligase [cytosol], D-alanine-D-alanine ligase activity (EC 6.3.2.4)
Where:
  D-Ala = D-alanine
  D-alanine--D-alanine ligase = any of Vitvi14g00503, Vitvi08g00805
Followed by: step 4

(4) UDP-N-acetylmuramoylalanyl-D-glutamyl-2,6-diaminopimelate--D-alanyl- D-alanine ligase
Equation: UDP-N-acetylmuramoyl-L-alanyl-D-glutamyl-meso-2,6-diaminoheptanedioate [cytosol] + D-alanyl-D-alanine [cytoplasm] + ATP [cytosol] => a UDP-N-acetylmuramoyl-pentapeptide [cytosol] + Pi [cytosol] + ADP [cytosol]
Catalysed by: Vitvi02g00313 [cytosol], UDP-N-acetylmuramoylalanine-D-glutamate ligase activity (EC 6.3.2.9)

(5) UDP-N-acetylglucosamine 1-carboxyvinyltransferase
Equation: UDP-GlcNAc + PEP => UDP-GlcNAc-enolpyruvate + Pi
Compartment: cytosol
Catalysed by: Homologues of UDP-N-acetylglucosamine transferase subunit ALG13 (LOC_OS02G26814.1), UDP-N-acetylglucosamine 1-carboxyvinyltransferase activity (EC 2.5.1.7)
Where:
  UDP-GlcNAc = UDP-N-acetyl-alpha-D-glucosamine(2-)
  PEP = phosphonatoenolpyruvate
  UDP-GlcNAc-enolpyruvate = UDP-N-acetyl-3-O-(1-carboxyvinyl)-D-glucosamine
  Homologues of UDP-N-acetylglucosamine transferase subunit ALG13 (LOC_OS02G26814.1) = any of Vitvi07g02991, Vitvi14g00272

Participating genes (5): Vitvi02g00313, Vitvi07g02991, Vitvi08g00805, Vitvi14g00272, Vitvi14g00503